Secondary metabolism > phenolics > flavonoid biosynthesis
Oryza sativa Kitaake, MapMan bin assignment (PLAZA 5.0)

Identifier: 9.2.2
Parent bin: Secondary metabolism > phenolics
Child terms with annotated genes: Secondary metabolism > phenolics > flavonoid biosynthesis > polyketide/acetate pathway (6); Secondary metabolism > phenolics > flavonoid biosynthesis > anthocyanidins (4); Secondary metabolism > phenolics > flavonoid biosynthesis > chalcones (3); Secondary metabolism > phenolics > flavonoid biosynthesis > flavanones (3); Secondary metabolism > phenolics > flavonoid biosynthesis > flavones (2); Secondary metabolism > phenolics > flavonoid biosynthesis > dihydroflavonols (3); Secondary metabolism > phenolics > flavonoid biosynthesis > flavonols (1); Secondary metabolism > phenolics > flavonoid biosynthesis > flavonol glycosides (11); Secondary metabolism > phenolics > flavonoid biosynthesis > aurones (2); Secondary metabolism > phenolics > flavonoid biosynthesis > isoflavonoids (1)

Secondary metabolism > phenolics > flavonoid biosynthesis > polyketide/acetate pathway (6):
- OsKitaake01g327100
- OsKitaake01g430400
- OsKitaake02g384100
- OsKitaake05g101700
- OsKitaake10g071200
- OsKitaake10g119900

Secondary metabolism > phenolics > flavonoid biosynthesis > anthocyanidins (4):
OsKitaake01g170600, OsKitaake03g117400, OsKitaake06g221400, OsKitaake01g253500

Secondary metabolism > phenolics > flavonoid biosynthesis > chalcones (3):
- OsKitaake01g294800
- OsKitaake11g152000
- OsKitaake02g163700

Secondary metabolism > phenolics > flavonoid biosynthesis > flavanones (3):
OsKitaake11g008100 OsKitaake03g392700 OsKitaake12g011800

Secondary metabolism > phenolics > flavonoid biosynthesis > flavones (2):
- OsKitaake03g019500
- OsKitaake04g236300

Secondary metabolism > phenolics > flavonoid biosynthesis > dihydroflavonols (3):
- OsKitaake10g053500
- OsKitaake10g054100
- OsKitaake04g296700

Secondary metabolism > phenolics > flavonoid biosynthesis > flavonols (1):
- OsKitaake02g346000

Secondary metabolism > phenolics > flavonoid biosynthesis > flavonol glycosides (11):
OsKitaake04g287900, OsKitaake06g064600, OsKitaake06g116100, OsKitaake06g116200, OsKitaake06g116300, OsKitaake06g116400, OsKitaake06g116600, OsKitaake06g116700, OsKitaake07g033300, OsKitaake08g193700, OsKitaake08g194000

Secondary metabolism > phenolics > flavonoid biosynthesis > aurones (2):
- OsKitaake01g360600
- OsKitaake04g268200

Secondary metabolism > phenolics > flavonoid biosynthesis > isoflavonoids (1):
OsKitaake06g213900
